Heme O biosynthesis in Nocardia cerradoensis

Class: Porphyrin-containing compound metabolism. Proteins placed by automatic annotation (unreviewed entries).

Sub-pathway: heme O from protoheme
Step 1 of 1: heme o synthase (EC 2.5.1.141). Genes: ctaB (B7C42_04493, A0A231H435)
  heme b + (2E,6E)-farnesyl diphosphate + H2O = Fe(II)-heme o + diphosphate [RHEA:28070]
